L-valine biosynthesis in Streptomyces antnestii

Class: Amino-acid biosynthesis. Proteins placed by automatic annotation (unreviewed entries).

Sub-pathway: L-valine from pyruvate
Step 1 of 4: acetolactate synthase (EC 2.2.1.6). Genes: EOT10_22205 (A0A3S2VW38), ilvN (EOT10_22200, A0A437PK80)
  2 pyruvate + H(+) = (2S)-2-acetolactate + CO2 [RHEA:25249]
Step 2 of 4: ketol-acid reductoisomerase (NADP(+)) (EC 1.1.1.86); ketol-acid reductoisomerase [NAD(P)(+)] (EC 1.1.1.383). Genes: ilvC (EOT10_22195, A0A3S2WHW1)
  (2R)-2,3-dihydroxy-3-methylbutanoate + NADP(+) = (2S)-2-acetolactate + NADPH + H(+) [RHEA:22068]
  (2R,3R)-2,3-dihydroxy-3-methylpentanoate + NADP(+) = (S)-2-ethyl-2-hydroxy-3-oxobutanoate + NADPH + H(+) [RHEA:13493]
Step 3 of 4: dihydroxy-acid dehydratase (EC 4.2.1.9). Genes: ilvD (EOT10_36100, A0A3S2YQ39)
  (2R,3R)-2,3-dihydroxy-3-methylpentanoate = (S)-3-methyl-2-oxopentanoate + H2O [RHEA:27694]
  (2R)-2,3-dihydroxy-3-methylbutanoate = 3-methyl-2-oxobutanoate + H2O [RHEA:24809]
Step 4 of 4: branched-chain-amino-acid transaminase (EC 2.6.1.42). Genes: EOT10_22125 (A0A437PK16)
  L-leucine + 2-oxoglutarate = 4-methyl-2-oxopentanoate + L-glutamate [RHEA:18321]
  L-isoleucine + 2-oxoglutarate = (S)-3-methyl-2-oxopentanoate + L-glutamate [RHEA:24801]
  L-valine + 2-oxoglutarate = 3-methyl-2-oxobutanoate + L-glutamate [RHEA:24813]
